5-phospho-alpha-D-ribose 1-diphosphate biosynthesis in Brevibacillus fluminis

Class: Metabolic intermediate biosynthesis. Proteins placed by automatic annotation (unreviewed entries).

Sub-pathway: 5-phospho-alpha-D-ribose 1-diphosphate from D-ribose 5-phosphate (route I)
Step 1 of 1: ribose-phosphate diphosphokinase (EC 2.7.6.1). Genes: prs (EDM56_22890, A0A3M8D588)
  D-ribose 5-phosphate + ATP = 5-phospho-alpha-D-ribose 1-diphosphate + AMP + H(+) [RHEA:15609]

Not placed at a step:
Member: phosphopentomutase (EC 5.4.2.7). Genes: deoB (EDM56_24855, A0A3M8D0R9)
  2-deoxy-alpha-D-ribose 1-phosphate = 2-deoxy-D-ribose 5-phosphate [RHEA:27658]
  alpha-D-ribose 1-phosphate = D-ribose 5-phosphate [RHEA:18793]
